Glutamine biosynthesis in Pseudocnuella soli 17J28-1

Genome GCF_004347775.1 (Bacteroidota); 5 of 6 orthologous groups present.

- GdhA, Glutamate dehydrogenase (COG0334; EC 1.4.1.2;EC 1.4.1.4): EPD17_RS17055 (WP_114234958.1, 472 aa)
  L-glutamate + NAD(+) + H2O = 2-oxoglutarate + NH4(+) + NADH + H(+); L-glutamate + NADP(+) + H2O = 2-oxoglutarate + NH4(+) + NADPH + H(+)
- GltB1, Glutamate synthase domain 1 (COG0067; EC 1.4.1.13): EPD17_RS16760 (WP_240040651.1, 1506 aa)
  2 L-glutamate + NADP(+) = L-glutamine + 2-oxoglutarate + NADPH + H(+)
- GltB2, Glutamate synthase domain 2 (COG0069; EC 1.4.1.13): EPD17_RS16760 (WP_240040651.1, 1506 aa)
  2 L-glutamate + NADP(+) = L-glutamine + 2-oxoglutarate + NADPH + H(+)
- GltB3, Glutamate synthase domain 3 (COG0070; EC 1.4.1.13): EPD17_RS16760 (WP_240040651.1, 1506 aa)
  2 L-glutamate + NADP(+) = L-glutamine + 2-oxoglutarate + NADPH + H(+)
- GltD, NADPH-dependent glutamate synthase small chain (COG0493; EC 1.4.1.13): EPD17_RS16765 (WP_132055718.1, 499 aa)
  2 L-glutamate + NADP(+) = L-glutamine + 2-oxoglutarate + NADPH + H(+)
Not found in this genome: GlnA (COG0174)
